Protein modification > phosphorylation > bifunctional protein kinase and mRNA endoribonuclease (IRE)
Eragrostis curvula, MapMan bin assignment (PLAZA 5.0)

Identifier: 18.4.12
Parent bin: Protein modification > phosphorylation

Genes assigned to this bin (1):
- EJB05_12778
